Tetrahydrofolate interconversion in Rhynochetos jubatus

Class: One-carbon metabolism. Proteins placed by automatic annotation (unreviewed entries).

Member: glycine hydroxymethyltransferase (EC 2.1.2.1). Genes: Shmt1 (RHYJUB_R06137, A0A7K6RTT2)
  (6R)-5,10-methylene-5,6,7,8-tetrahydrofolate + glycine + H2O = (6S)-5,6,7,8-tetrahydrofolate + L-serine [RHEA:15481]
Member: methylenetetrahydrofolate reductase (NADPH) (EC 1.5.1.53); methylenetetrahydrofolate reductase [NAD(P)H] (EC 1.5.1.20). Genes: Mthfr (RHYJUB_R07645, A0A7K6RS04)
  (6S)-5-methyl-5,6,7,8-tetrahydrofolate + NADP(+) = (6R)-5,10-methylene-5,6,7,8-tetrahydrofolate + NADPH + H(+) [RHEA:19817]
Member: formate--tetrahydrofolate ligase (EC 6.3.4.3). Genes: Mthfd1l (RHYJUB_R13195, A0A7K6RH87)
  (6S)-5,6,7,8-tetrahydrofolate + formate + ATP = (6R)-10-formyltetrahydrofolate + ADP + phosphate [RHEA:20221]
Member: methenyltetrahydrofolate cyclohydrolase (EC 3.5.4.9); formate--tetrahydrofolate ligase (EC 6.3.4.3). Genes: Mthfd1 (RHYJUB_R08870, A0A7K6S9K9)
  (6R)-5,10-methenyltetrahydrofolate + H2O = (6R)-10-formyltetrahydrofolate + H(+) [RHEA:23700]
  (6S)-5,6,7,8-tetrahydrofolate + formate + ATP = (6R)-10-formyltetrahydrofolate + ADP + phosphate [RHEA:20221]
Other members. Genes: Shmt2 (RHYJUB_R09857, A0A7K6RX89)
